NADH dehydrogenase in Simonsiella muelleri ATCC 29453

Genome GCF_002951835.1 (Betaproteobacteria); 14 of 15 orthologous groups present.

- NuoB, NADH:ubiquinone oxidoreductase 20 kD subunit (chain B) or related Fe-S oxidoreductase (COG0377; EC 7.1.1.2): BWP33_RS00270 (WP_002642680.1, 159 aa)
- NuoD, NADH:ubiquinone oxidoreductase 49 kD subunit (chain D) (COG0649; EC 7.1.1.2): BWP33_RS00285 (WP_002642677.1, 418 aa)
- NuoK, NADH:ubiquinone oxidoreductase subunit 11 or 4L (chain K) (COG0713; EC 7.1.1.2): BWP33_RS00355 (WP_002642663.1, 101 aa)
- NuoA, NADH:ubiquinone oxidoreductase subunit 3 (chain A) (COG0838; EC 7.1.1.2): BWP33_RS00265 (WP_002642681.1, 122 aa)
- NuoJ, NADH:ubiquinone oxidoreductase subunit 6 (chain J) (COG0839; EC 7.1.1.2): BWP33_RS00350 (WP_002642664.1, 215 aa)
- NuoC, NADH:ubiquinone oxidoreductase 27 kD subunit (chain C) (COG0852; EC 7.1.1.2): BWP33_RS00280 (WP_002642678.1, 195 aa)
- NuoH, NADH:ubiquinone oxidoreductase subunit 1 (chain H) (COG1005; EC 7.1.1.2): BWP33_RS00325 (WP_002642669.1, 358 aa)
- NuoN, NADH:ubiquinone oxidoreductase subunit 2 (chain N) (COG1007; EC 7.1.1.2): BWP33_RS00405 (WP_002642653.1, 484 aa)
- NuoM, NADH:ubiquinone oxidoreductase subunit 4 (chain M) (COG1008; EC 7.1.1.2): BWP33_RS00400 (WP_002642654.1, 505 aa)
- NuoL, Membrane H+-translocase/NADH:ubiquinone oxidoreductase subunit 5 (chain L)/Multisubunit Na+/H+ antiporter, MnhA subunit (COG1009; EC 7.1.1.2): BWP33_RS00365 (WP_002642661.1, 671 aa)
- NuoG, NADH dehydrogenase/NADH:ubiquinone oxidoreductase 75 kD subunit (chain G) (COG1034; EC 7.1.1.2): BWP33_RS00320 (WP_002642670.1, 752 aa)
- NuoI, Formate hydrogenlyase subunit 6/NADH:ubiquinone oxidoreductase 23 kD subunit (chain I) (COG1143; EC 7.1.1.2): BWP33_RS00340 (WP_002642666.1, 159 aa), BWP33_RS11360 (WP_002642355.1, 83 aa)
- NuoF, NADH:ubiquinone oxidoreductase, NADH-binding 51 kD subunit (chain F) (COG1894; EC 7.1.1.2): BWP33_RS00305 (WP_002642673.1, 433 aa)
- NuoE, NADH:ubiquinone oxidoreductase 24 kD subunit (chain E) (COG1905; EC 7.1.1.2): BWP33_RS00295 (WP_002642675.1, 157 aa)
Not found in this genome: NDUFA12 (COG3761)
